COLGALT1: predicted functional interactions
Reactome functional interaction network. Organism: Homo sapiens.

COLGALT1 has a predicted functional interaction (classifier score) with COLGALT2 (0.90), PLOD1 (0.90), PLOD2 (0.93), PLOD3 (0.95).